Pathway: Degradation of flavonoids - Mycobacterium marinum M
KEGG pathway mmi00946
Organism: Mycobacterium marinum M (Prokaryotes > Bacteria > Actinomycetota > Mycobacterium)
Genes are placed on KEGG's reference pathway by orthology. The organism may not use every step.
Class: Metabolism > Biosynthesis of other secondary metabolites

Flavonoids are polyphenolic compounds with the C6-C3-C6 skeleton structure. Natural flavonoids, including their O-glycoside and C-glycoside forms, are synthesized as plant secondary metabolites and thus ubiquitously found in foods of plant origin. Because of the potential health benefits of dietary flavonoids, there has been much interest in characterizing the involvement of gut microbiome and identifying key metabolites and their interactions. For example, equol metabolized from soy products is known to have estrogenic activity.

## Reactions
* Daidzin => Daidzein. Daidzin + H2O <=> Daidzein + beta-D-Glucose (R13051, EC 3.2.1.21). Catalysed by beta-glucosidase: bglS (MMAR_0430).
* Genistin => Genistein. Genistin + H2O <=> Genistein + beta-D-Glucose (R13052, EC 3.2.1.21). Catalysed by beta-glucosidase: bglS.
* Isoquercitrin => Quercetin. Isoquercitrin + H2O <=> Quercetin + beta-D-Glucose (R13065, EC 3.2.1.21). Catalysed by beta-glucosidase: bglS.
* Naringenin 7-O-beta-D-glucoside => Naringenin. Naringenin 7-O-beta-D-glucoside + H2O <=> Naringenin + beta-D-Glucose (R13081, EC 3.2.1.21). Catalysed by beta-glucosidase: bglS.
